Xylan degradation in Amanita thiersii Skay4041

Class: Glycan degradation. Proteins placed by automatic annotation (unreviewed entries).

Other members. Genes: AMATHDRAFT_46112 (A0A2A9NXD6)
